Arginine and proline metabolism - Spathaspora passalidarum
KEGG pathway spaa00330
Organism: Spathaspora passalidarum (Eukaryotes > Fungi > Ascomycetes > Pichiomycetes)
Derived from the reference map by orthology, which does not show that the pathway is active here.
Class: Metabolism > Amino acid metabolism

[Proline metabolism (module M00972, complete in this genome)]
Step 1: L-Ornithine <=> L-Glutamate 5-semialdehyde. L-Ornithine + 2-Oxoglutarate <=> L-Glutamate 5-semialdehyde + L-Glutamate (R00667, EC 2.6.1.13). Catalysed by ornithine--oxo-acid transaminase: SPAPADRAFT_62527.
Step 2: L-Glutamate 5-semialdehyde <=> (S)-1-Pyrroline-5-carboxylate. L-Glutamate 5-semialdehyde <=> (S)-1-Pyrroline-5-carboxylate + H2O (R03314). Non-enzymatic.
Step 3: (S)-1-Pyrroline-5-carboxylate <=> L-Proline. L-Proline + NAD+ <=> (S)-1-Pyrroline-5-carboxylate + NADH + H+ (R01248, EC 1.5.1.2). Catalysed by pyrroline-5-carboxylate reductase: SPAPADRAFT_141869. Alternatively: L-Proline + NADP+ <=> (S)-1-Pyrroline-5-carboxylate + NADPH + H+ (R01251, EC 1.5.1.2). Catalysed by pyrroline-5-carboxylate reductase: SPAPADRAFT_141869.
Step 4: L-Proline => (S)-1-Pyrroline-5-carboxylate. L-Proline + Quinone <=> (S)-1-Pyrroline-5-carboxylate + Hydroquinone (R01253, EC 1.5.5.2). Catalysed by proline dehydrogenase: SPAPADRAFT_62929.

[Proline biosynthesis, glutamate => proline (module M00015, complete in this genome)]
Step 1: L-Glutamate => L-Glutamyl 5-phosphate. ATP + L-Glutamate <=> ADP + L-Glutamyl 5-phosphate (R00239, EC 2.7.2.11). Catalysed by glutamate 5-kinase: SPAPADRAFT_59043.
Step 2: L-Glutamyl 5-phosphate => L-Glutamate 5-semialdehyde. L-Glutamate 5-semialdehyde + Orthophosphate + NADP+ <=> L-Glutamyl 5-phosphate + NADPH + H+ (R03313, EC 1.2.1.41). Catalysed by glutamate-5-semialdehyde dehydrogenase: SPAPADRAFT_62440.
Step 3: L-Glutamate 5-semialdehyde <=> (S)-1-Pyrroline-5-carboxylate. L-Glutamate 5-semialdehyde <=> (S)-1-Pyrroline-5-carboxylate + H2O (R03314). Non-enzymatic.
Step 4: (S)-1-Pyrroline-5-carboxylate <=> L-Proline. Reaction R01251 (SPAPADRAFT_141869), as in step 3 of module M00972.

[Polyamine biosynthesis, arginine => ornithine => putrescine (module M00134, complete in this genome)]
Step 1: L-Arginine => L-Ornithine. L-Arginine + H2O <=> L-Ornithine + Urea (R00551, EC 3.5.3.1). Catalysed by arginase: SPAPADRAFT_62963.
Step 2: L-Ornithine => Putrescine. L-Ornithine <=> Putrescine + CO2 (R00670, EC 4.1.1.17). Catalysed by ornithine decarboxylase: SPAPADRAFT_133178.

[Polyamine biosynthesis, arginine => agmatine => putrescine => spermidine (module M00133, partly present)]
Step 1: L-Arginine => Agmatine. Reaction R00566. No gene is listed for this step.
Step 2: Agmatine => Putrescine. Reaction R01157. No gene is listed for this step.
Step 3: New starting compound: S-Adenosyl-L-methionine => S-Adenosylmethioninamine. S-Adenosyl-L-methionine + H+ <=> S-Adenosylmethioninamine + CO2 (R00178, EC 4.1.1.50). Catalysed by S-adenosylmethionine decarboxylase: SPAPADRAFT_55532.
Step 4: S-Adenosylmethioninamine + Putrescine => Spermidine. S-Adenosylmethioninamine + Putrescine <=> 5'-Methylthioadenosine + Spermidine (R01920, EC 2.5.1.16). Catalysed by spermidine synthase: SPAPADRAFT_60281.

[Further reactions]
  N4-Acetylaminobutanal => 4-Acetamidobutanoate. N4-Acetylaminobutanal + NAD+ + H2O <=> 4-Acetamidobutanoate + NADH + H+ (R05050, EC 1.2.1.3). Catalysed by aldehyde dehydrogenase (NAD+): ALD7 (SPAPADRAFT_57711), ALD5 (SPAPADRAFT_136378), SPAPADRAFT_52905, ALD2 (SPAPADRAFT_59619).
  L-Glutamate 5-semialdehyde => L-Glutamate. L-Glutamate 5-semialdehyde + NADP+ + H2O <=> L-Glutamate + NADPH + H+ (R13148, EC 1.2.1.88). Catalysed by 1-pyrroline-5-carboxylate dehydrogenase: SPAPADRAFT_63037.
  4-Guanidinobutanamide => 4-Guanidinobutanoate. 4-Guanidinobutanamide + H2O <=> 4-Guanidinobutanoate + Ammonia (R03180, EC 3.5.1.4). Catalysed by amidase: SPAPADRAFT_63546, SPAPADRAFT_70583.
  4-Aminobutyraldehyde => 4-Aminobutanoate. 4-Aminobutyraldehyde + NADP+ + H2O <=> 4-Aminobutanoate + NADPH + H+ (R01986, EC 1.2.1.3). Catalysed by aldehyde dehydrogenase (NAD+): ALD7, ALD5, SPAPADRAFT_52905, ALD2.
  4-Aminobutyraldehyde => 4-Aminobutanoate. 4-Aminobutyraldehyde + NAD+ + H2O <=> 4-Aminobutanoate + NADH + H+ (R02549, EC 1.2.1.3). Catalysed by aldehyde dehydrogenase (NAD+): ALD7, ALD5, SPAPADRAFT_52905, ALD2.
  S-Adenosylmethioninamine + Spermidine => Spermine. S-Adenosylmethioninamine + Spermidine <=> 5'-Methylthioadenosine + Spermine (R02869, EC 2.5.1.22). Catalysed by spermine synthase: SPAPADRAFT_61556.
  Spermine => Spermidine. Spermine + Oxygen + H2O <=> Spermidine + 3-Aminopropanal + Hydrogen peroxide (R09076, EC 1.5.3.17). Catalysed by polyamine oxidase: SPAPADRAFT_72688, SPAPADRAFT_59154.
  Spermidine => Putrescine. Spermidine + Oxygen + H2O <=> Putrescine + 3-Aminopropanal + Hydrogen peroxide (R09077, EC 1.5.3.17). Catalysed by polyamine oxidase: SPAPADRAFT_72688, SPAPADRAFT_59154.
  Creatinine => N-Methylhydantoin. Creatinine + H2O <=> N-Methylhydantoin + Ammonia (R02922, EC 3.5.4.21). Catalysed by cytosine/creatinine deaminase: SPAPADRAFT_52443.
  L-Glutamate 5-semialdehyde => L-Glutamate. L-Glutamate 5-semialdehyde + NAD+ + H2O <=> L-Glutamate + NADH + H+ (R00245, EC 1.2.1.88). Catalysed by 1-pyrroline-5-carboxylate dehydrogenase: SPAPADRAFT_63037.
  (S)-1-Pyrroline-5-carboxylate => L-Glutamate. (S)-1-Pyrroline-5-carboxylate + NAD+ + 2 H2O <=> L-Glutamate + NADH + H+ (R00707, EC 1.2.1.88). Catalysed by 1-pyrroline-5-carboxylate dehydrogenase: SPAPADRAFT_63037.
  L-1-Pyrroline-3-hydroxy-5-carboxylate => Hydroxyproline. Hydroxyproline + NAD+ <=> L-1-Pyrroline-3-hydroxy-5-carboxylate + NADH + H+ (R03291, EC 1.5.1.2). Catalysed by pyrroline-5-carboxylate reductase: SPAPADRAFT_141869.
  L-1-Pyrroline-3-hydroxy-5-carboxylate => Hydroxyproline. Hydroxyproline + NADP+ <=> L-1-Pyrroline-3-hydroxy-5-carboxylate + NADPH + H+ (R03293, EC 1.5.1.2). Catalysed by pyrroline-5-carboxylate reductase: SPAPADRAFT_141869.
  L-4-Hydroxyglutamate semialdehyde => L-erythro-4-Hydroxyglutamate. L-erythro-4-Hydroxyglutamate + NADH + H+ <=> L-4-Hydroxyglutamate semialdehyde + NAD+ + H2O (R05051, EC 1.2.1.88). Catalysed by 1-pyrroline-5-carboxylate dehydrogenase: SPAPADRAFT_63037.
  L-erythro-4-Hydroxyglutamate => (4R)-4-Hydroxy-2-oxoglutarate. L-erythro-4-Hydroxyglutamate + 2-Oxoglutarate <=> (4R)-4-Hydroxy-2-oxoglutarate + L-Glutamate (R05052, EC 2.6.1.1). Catalysed by aspartate aminotransferase, cytoplasmic: SPAPADRAFT_62672, AAT2 (SPAPADRAFT_59375); aspartate aminotransferase, mitochondrial: SPAPADRAFT_60646.
  L-1-Pyrroline-3-hydroxy-5-carboxylate => L-erythro-4-Hydroxyglutamate. L-1-Pyrroline-3-hydroxy-5-carboxylate + NAD+ + 2 H2O <=> L-erythro-4-Hydroxyglutamate + NADH + H+ (R04444, EC 1.2.1.88). Catalysed by 1-pyrroline-5-carboxylate dehydrogenase: SPAPADRAFT_63037.
  L-1-Pyrroline-3-hydroxy-5-carboxylate => L-erythro-4-Hydroxyglutamate. L-1-Pyrroline-3-hydroxy-5-carboxylate + NADP+ + 2 H2O <=> L-erythro-4-Hydroxyglutamate + NADPH + H+ (R04445, EC 1.2.1.88). Catalysed by 1-pyrroline-5-carboxylate dehydrogenase: SPAPADRAFT_63037.
  D-Proline => 1-Pyrroline-2-carboxylate. D-Proline + Oxygen <=> 1-Pyrroline-2-carboxylate + Hydrogen peroxide (R02894, EC 1.4.3.3). Catalysed by D-amino-acid oxidase: SPAPADRAFT_58036, SPAPADRAFT_58710, SPAPADRAFT_55523.

[Other genes on the map]
  SPAPADRAFT_63460: hypothetical protein [K25365; EC 3.5.3.7, 3.5.3.10]
  SPAPADRAFT_56452: arginase [K25365; EC 3.5.3.7, 3.5.3.10]

[Modules complete in this genome]
  Polyamine biosynthesis, arginine => ornithine => putrescine (M00134)
  Proline biosynthesis, glutamate => proline (M00015)
  Proline degradation, proline => glutamate (M00970)
  Proline metabolism (M00972)
